Organism: Zea mays
Source: PlantRegMap
Method: promoter scan with the factor's binding motif, no further support

Genes with the motif in their promoter (395):
GRMZM2G006287, GRMZM2G428188, GRMZM2G567897, GRMZM2G098056, GRMZM2G176576, GRMZM2G028258, GRMZM2G083850, GRMZM2G114756, GRMZM2G530608, GRMZM2G161731, GRMZM5G849530, GRMZM2G137985, GRMZM2G032699, GRMZM2G095562, GRMZM2G008060, GRMZM2G023068, GRMZM5G807346, GRMZM2G048553, GRMZM2G354519, GRMZM5G816561, GRMZM2G097282, GRMZM2G046961, GRMZM2G522776, GRMZM2G358416, GRMZM2G307908,
GRMZM2G083855, GRMZM2G356355, AC209811.3_FG001, GRMZM2G156365, GRMZM2G068714, GRMZM2G148147, GRMZM2G155868, GRMZM2G472703, GRMZM2G099622, GRMZM2G055320, GRMZM5G845076, GRMZM2G149474, GRMZM2G007063, GRMZM2G427672, GRMZM2G133781, GRMZM2G112057, GRMZM2G179366, GRMZM2G077863, AC206168.2_FG003, GRMZM2G058261, AC205664.3_FG001, GRMZM2G452084, GRMZM2G061339, GRMZM5G801019, GRMZM2G048549,
GRMZM2G175856, GRMZM2G327059, GRMZM5G865071, GRMZM5G887716, GRMZM2G121333, GRMZM2G114681, GRMZM6G902674, GRMZM2G320920, GRMZM5G845824, GRMZM2G075619, GRMZM2G426414, AC196278.2_FG005, GRMZM5G869161, GRMZM2G445999, GRMZM2G154811, GRMZM2G441325, GRMZM2G056989, GRMZM2G109865, GRMZM2G098042, GRMZM2G077828, GRMZM2G088124, GRMZM2G303768, GRMZM2G008327, AC190587.3_FG005, GRMZM2G138230,
GRMZM2G352959, GRMZM2G060842, GRMZM2G414827, AC207265.3_FG002, GRMZM5G812891, GRMZM2G025264, GRMZM2G167872, GRMZM5G876616, AC214287.3_FG005, GRMZM2G031545, AC186619.3_FG001, GRMZM2G074850, GRMZM2G363187, GRMZM2G178942, GRMZM2G051842, GRMZM2G017193, GRMZM2G476597, GRMZM2G369069, GRMZM2G162972, GRMZM2G420883, GRMZM2G550156, AC204573.3_FG015, GRMZM2G136663, GRMZM2G106233, GRMZM2G055450,
GRMZM2G447657, GRMZM5G875735, GRMZM2G332458, GRMZM2G702844, GRMZM2G700008, GRMZM2G107163, GRMZM2G028219, GRMZM2G055000, GRMZM5G817948, GRMZM2G156388, GRMZM2G029531, GRMZM2G022061, AC198518.3_FG003, GRMZM2G039542, GRMZM2G317069, GRMZM2G363545, GRMZM2G058024, AC206166.3_FG002, GRMZM2G042797, GRMZM2G309517, GRMZM2G020775, GRMZM2G095861, GRMZM2G003014, GRMZM2G172153, GRMZM2G345619,
GRMZM2G037694, GRMZM2G302873, GRMZM2G102938, GRMZM2G153928, GRMZM2G020721, GRMZM2G302639, GRMZM2G701112, AC198605.3_FG005, AC203366.4_FG001, GRMZM2G102255, GRMZM2G364375, GRMZM2G126214, GRMZM2G080917, GRMZM2G435497, GRMZM2G058900, GRMZM2G167428, GRMZM2G045414, GRMZM2G180372, GRMZM2G019783, GRMZM2G126812, GRMZM2G470422, GRMZM2G084881, GRMZM2G173317, GRMZM2G118579, GRMZM2G076631,
GRMZM2G088797, GRMZM5G822440, GRMZM2G161852, GRMZM2G126038, GRMZM2G146190, GRMZM2G040630, GRMZM2G049811, GRMZM2G326250, GRMZM2G128131, GRMZM2G375249, GRMZM2G394968, GRMZM5G855705, GRMZM2G105331, GRMZM2G052175, GRMZM2G147481, GRMZM2G090559, GRMZM2G007546, GRMZM2G067450, GRMZM2G041818, GRMZM2G007835, GRMZM2G700585, GRMZM2G141679, GRMZM2G136439, GRMZM2G448241, GRMZM2G078050,
GRMZM2G701538, GRMZM2G701574, GRMZM2G701605, GRMZM2G432801, GRMZM2G033694, GRMZM2G043663, AC206503.3_FG001, GRMZM2G161735, GRMZM2G040924, GRMZM2G451028, GRMZM2G056695, GRMZM2G074599, GRMZM2G096585, AC203989.4_FG001, GRMZM2G021642, ZCN14, GRMZM2G107745, GRMZM2G436286, GRMZM2G433908, GRMZM2G036631, GRMZM2G151755, GRMZM2G116137, GRMZM2G124365, GRMZM2G069295, GRMZM2G476357,
GRMZM2G143718, GRMZM2G033138, GRMZM2G470862, GRMZM2G085117, GRMZM5G864490, AC217560.3_FG001, GRMZM2G125853, GRMZM2G362850, GRMZM2G091265, GRMZM2G072973, GRMZM2G015219, GRMZM2G092258, GRMZM2G429759, GRMZM2G141636, GRMZM2G066997, GRMZM5G839640, GRMZM2G086236, GRMZM2G029922, GRMZM2G334225, GRMZM2G026043, GRMZM2G386824, GRMZM2G417682, GRMZM2G366301, GRMZM2G075387, AC202110.3_FG004,
GRMZM5G847462, GRMZM2G701746, GRMZM2G337532, GRMZM2G510522, GRMZM2G170727, GRMZM2G052166, AC199488.4_FG004, GRMZM2G174719, GRMZM2G565441, GRMZM2G018757, GRMZM2G331533, GRMZM2G140448, GRMZM2G119886, GRMZM5G814596, GRMZM2G700450, GRMZM2G079817, GRMZM2G013663, GRMZM2G424205, GRMZM2G351382, GRMZM2G470302, GRMZM5G834874, GRMZM5G809578, GRMZM2G435393, GRMZM2G015409, GRMZM2G439784,
GRMZM2G383497, GRMZM2G454482, AC191328.3_FG002, GRMZM2G051677, GRMZM2G316595, AC197699.3_FG008, GRMZM2G703968, GRMZM2G337621, GRMZM5G895554, GRMZM5G893200, GRMZM2G033566, GRMZM2G360873, GRMZM2G137965, GRMZM2G012546, AC219020.4_FG001, GRMZM2G342856, GRMZM2G096115, GRMZM2G343856, GRMZM2G150215, GRMZM2G128426, GRMZM2G084609, AC193591.3_FG001, GRMZM2G363715, GRMZM2G073540, GRMZM2G088086,
GRMZM2G108090, GRMZM5G828783, GRMZM5G816891, GRMZM2G415390, GRMZM2G134468, GRMZM2G131152, GRMZM2G089425, GRMZM2G458581, AC215871.3_FG002, GRMZM2G386389, GRMZM2G158496, GRMZM2G127404, GRMZM2G113415, GRMZM2G379445, GRMZM2G086269, GRMZM2G434157, GRMZM2G467943, GRMZM2G143854, GRMZM2G009448, GRMZM2G064475, GRMZM2G030945, GRMZM2G375172, GRMZM2G702419, GRMZM2G112914, GRMZM2G342910,
GRMZM2G042006, GRMZM2G451464, GRMZM2G054267, GRMZM2G063342, GRMZM2G012156, GRMZM2G039577, GRMZM2G015159, GRMZM2G157522, GRMZM2G055652, GRMZM2G442763, GRMZM5G847159, GRMZM2G015784, GRMZM2G049675, GRMZM2G348664, GRMZM2G085538, GRMZM5G869501, GRMZM2G129431, GRMZM2G398642, GRMZM2G118809, GRMZM2G430461, GRMZM2G028104, GRMZM2G454789, GRMZM2G436533, GRMZM2G390967, GRMZM2G110369,
GRMZM2G014452, GRMZM2G468929, GRMZM2G039254, GRMZM2G339523, GRMZM2G025726, GRMZM2G041961, GRMZM2G344339, GRMZM2G147503, GRMZM2G024038, GRMZM2G324767, GRMZM2G102490, GRMZM2G074585, AC219108.3_FG001, GRMZM2G054509, GRMZM2G151124, GRMZM5G826416, GRMZM2G373459, GRMZM2G057646, GRMZM2G122284, GRMZM2G172396, GRMZM2G112798, GRMZM2G307637, AC210816.3_FG007, GRMZM2G038050, GRMZM2G329757,
GRMZM2G077437, GRMZM2G001956, GRMZM5G885029, GRMZM2G138844, GRMZM5G874394, GRMZM5G837318, GRMZM2G015872, GRMZM2G000047, GRMZM2G146809, GRMZM2G094269, GRMZM2G175284, AC214503.3_FG004, GRMZM2G700713, GRMZM2G170878, GRMZM2G173404, GRMZM2G115948, GRMZM2G413337, GRMZM2G455945, GRMZM2G405684, GRMZM2G435120, AC204254.3_FG001, GRMZM2G144653, AC200099.4_FG006, GRMZM5G891739, GRMZM5G878970,
GRMZM2G071119, GRMZM2G005732, GRMZM2G074775, AC195798.3_FG001, AC199487.4_FG003, GRMZM2G126507, GRMZM5G868324, GRMZM2G138103, GRMZM2G084440, AC212574.4_FG002, GRMZM2G047607, AC216251.3_FG001, GRMZM2G460025, GRMZM2G400439, GRMZM2G085042, GRMZM2G144398, GRMZM2G461447, GRMZM2G150680, GRMZM2G040090, GRMZM2G583556

Regulon: GRMZM2G301860 targets
Family: ERF
